AGORA2 Bradyrhizobium elkanii USDA 76: Urea cycle
Organism: Bradyrhizobium elkanii USDA 76
8 reactions and 13 genes.

reaction | equation | compartment | EC | gene rule | PMID
ACGS: N-acetylglutamate synthase | Acetyl-CoA + L-glutamate → N-acetyl-L-glutamate(2-) + Coenzyme A + proton | cytosol | 2.3.1.1 | 398525.3.1142_19_1.peg or 398525.3.1142_19_1.peg | -
ACODAr: Acetylornithine deacetylase, reversible | N(2)-acetyl-L-ornithine + Water ⇌ Acetate + Ornithine | cytosol | 3.5.1.14, 3.5.1.16 | 398525.3.2338_8.peg or 398525.3.3990.peg or 398525.3.4148_8.peg or 398525.3.5511_8.peg | -
OCBT: ornithine carbamoyltransferase | Carbamoyl phosphate + Ornithine ⇌ L-citrulline + proton + hydrogenphosphate | cytosol | 2.1.3.3 | 398525.3.2339_21.peg | -
ORNDC: Ornithine Decarboxylase | proton + Ornithine → Carbon dioxide + Putrescine | cytosol | 4.1.1.17 | (g.32186.CDS.6831 or g.32186.CDS.2905) or g.32186.CDS.629 | -
SPMS: Spermidine Synthase | S-Adenosylmethioninamine + Putrescine → 5-Methylthioadenosine + proton + Spermidine | cytosol | 2.5.1.16 | g.32186.CDS.4001 | -
AGPR: N-acetyl-g-glutamyl-phosphate reductase | 2-acetamido-5-oxopentanoate + Nicotinamide adenine dinucleotide phosphate + hydrogenphosphate ⇌ N-acetyl-L-gamma-glutamyl phosphate(3-) + proton + Nicotinamide adenine dinucleotide phosphate - reduced | cytosol | 1.2.1.38 | 398525.3.1712_5.peg or 398525.3.2068_5.peg | -
ARGN: Arginase | L-arginine + Water → Ornithine + Urea | cytosol | 3.5.3.1 | g.32186.CDS.2075 | -
G5SADs: L-Glutamate 5-Semialdehyde Dehydratase (Spontaneous) | L-Glutamate 5-semialdehyde → 1-Pyrroline-5-carboxylate + Water + proton | cytosol | - | - | -